Organism: Vigna radiata
Source: PlantRegMap
Method: promoter scan with the factor's binding motif, no further support

Genes with the motif in their promoter (351):
Vradi02g03640, Vradi0450s00050, Vradi06g08240, Vradi05g09880, Vradi08g11380, Vradi07g02490, Vradi07g08290, Vradi07g21020, Vradi04g07570, Vradi05g22300, Vradi07g13280, Vradi09g06100, Vradi09g05760, Vradi05g12870, Vradi03g05190, Vradi02g03380, Vradi08g07690, Vradi07g06570, Vradi04g02090, Vradi07g22080, Vradi0259s00080, Vradi0198s00020, Vradi10g05890, Vradi0357s00050, Vradi09g00230,
Vradi08g16550, Vradi05g04560, Vradi0183s00040, Vradi11g02050, Vradi07g23340, Vradi07g07940, Vradi05g10400, Vradi05g04190, Vradi08g07750, Vradi0194s00180, Vradi05g16810, Vradi10g00580, Vradi09g05890, Vradi0007s02280, Vradi07g29950, Vradi06g13580, Vradi0180s00170, Vradi06g03730, Vradi06g11760, Vradi0393s00110, Vradi06g14560, Vradi07g24220, Vradi07g26920, Vradi09g01790, Vradi05g08810,
Vradi07g12570, Vradi06g16420, Vradi07g24870, Vradi0100s00680, Vradi05g01640, Vradi03g00670, Vradi09g09510, Vradi05g02940, Vradi01g14740, Vradi08g16440, Vradi01g08140, Vradi04g01890, Vradi09g00950, Vradi08g04180, Vradi02g00960, Vradi09g09650, Vradi11g00380, Vradi08g03400, Vradi02g00170, Vradi08g20870, Vradi03g09430, Vradi05g00940, Vradi02g10720, Vradi07g23620, Vradi03g01320,
Vradi07g19740, Vradi03g09580, Vradi05g06380, Vradi08g04570, Vradi04g07750, Vradi07g15380, Vradi05g11020, Vradi03g08820, Vradi05g16420, Vradi10g07930, Vradi02g03790, Vradi0147s00210, Vradi09g06920, Vradi0147s00120, Vradi05g18690, Vradi11g10670, Vradi0207s00070, Vradi01g12400, Vradi11g08860, Vradi0347s00040, Vradi03g06480, Vradi07g09630, Vradi04g05430, Vradi0091s00050, Vradi05g09190,
Vradi10g07210, Vradi07g21960, Vradi11g11270, Vradi10g09440, Vradi11g03550, Vradi05g01120, Vradi10g02970, Vradi11g03850, Vradi0149s00070, Vradi09g01280, Vradi07g06350, Vradi01g10560, Vradi0007s02020, Vradi02g07670, Vradi0170s00170, Vradi08g14250, Vradi05g06240, Vradi09g08240, Vradi0209s00110, Vradi0095s00020, Vradi05g23460, Vradi07g05950, Vradi07g25890, Vradi03g07600, Vradi03g02690,
Vradi0307s00060, Vradi05g22930, Vradi0882s00010, Vradi0425s00020, Vradi07g18300, Vradi07g06800, Vradi07g24070, Vradi03g07740, Vradi09g07090, Vradi07g19900, Vradi01g03510, Vradi11g10400, Vradi11g00790, Vradi06g04310, Vradi0180s00180, Vradi07g08220, Vradi04g03870, Vradi04g06890, Vradi0158s00250, Vradi01g09290, Vradi02g04750, Vradi03g01550, Vradi07g16990, Vradi06g03180, Vradi07g01040,
Vradi0599s00010, Vradi08g14500, Vradi07g20670, Vradi08g20690, Vradi02g05660, Vradi08g00070, Vradi07g15240, Vradi09g01490, Vradi08g21980, Vradi11g12030, Vradi05g04210, Vradi10g10750, Vradi04g01170, Vradi0369s00020, Vradi05g00190, Vradi06g07730, Vradi0083s00240, Vradi08g18060, Vradi06g03980, Vradi07g24410, Vradi0111s00330, Vradi0083s01280, Vradi09g08350, Vradi0180s00050, Vradi09g08960,
Vradi07g22120, Vradi08g00640, Vradi05g02540, Vradi06g05720, Vradi08g13530, Vradi05g12520, Vradi09g03690, Vradi08g08900, Vradi0321s00040, Vradi06g14890, Vradi07g22070, Vradi01g00580, Vradi11g00090, Vradi07g26330, Vradi11g08420, Vradi11g05610, Vradi01g12280, Vradi0134s00540, Vradi02g05230, Vradi10g02410, Vradi07g20010, Vradi09g00540, Vradi07g04560, Vradi0133s00260, Vradi02g11200,
Vradi04g00260, Vradi09g03620, Vradi0083s00440, Vradi0086s00300, Vradi08g23230, Vradi0007s00160, Vradi0201s00170, Vradi09g08520, Vradi10g05620, Vradi08g17070, Vradi05g05270, Vradi07g19250, Vradi01g04730, Vradi06g03200, Vradi07g28980, Vradi07g08070, Vradi06g01230, Vradi04g08380, Vradi06g14570, Vradi0149s00120, Vradi11g03180, Vradi02g09620, Vradi0387s00070, Vradi0160s00310, Vradi10g05980,
Vradi08g12720, Vradi11g09440, Vradi0332s00140, Vradi05g22310, Vradi07g01070, Vradi09g07200, Vradi01g07640, Vradi08g15410, Vradi0606s00010, Vradi08g22650, Vradi0095s00150, Vradi02g12280, Vradi08g05210, Vradi07g18590, Vradi06g12720, Vradi03g09760, Vradi11g11090, Vradi11g08720, Vradi08g15100, Vradi11g00240, Vradi11g13290, Vradi0265s00040, Vradi0238s00030, Vradi05g20680, Vradi01g05520,
Vradi0393s00040, Vradi0149s00280, Vradi08g05920, Vradi09g05000, Vradi08g11010, Vradi0070s00170, Vradi0223s00140, Vradi08g15050, Vradi05g09790, Vradi09g01480, Vradi05g06740, Vradi0802s00010, Vradi06g03550, Vradi07g24700, Vradi05g00240, Vradi11g03350, Vradi11g00370, Vradi05g13570, Vradi06g16760, Vradi07g13600, Vradi08g07480, Vradi0134s00560, Vradi0007s02550, Vradi05g19630, Vradi0230s00060,
Vradi01g03440, Vradi05g05890, Vradi02g05210, Vradi0322s00060, Vradi07g10200, Vradi04g10650, Vradi09g00650, Vradi07g30320, Vradi01g10710, Vradi04g08590, Vradi05g22710, Vradi07g23290, Vradi0425s00010, Vradi05g10800, Vradi09g05260, Vradi11g01410, Vradi09g05900, Vradi11g13300, Vradi04g07260, Vradi07g07150, Vradi0043s00800, Vradi07g26910, Vradi04g03790, Vradi01g10030, Vradi07g03230,
Vradi07g01940, Vradi02g10310, Vradi06g16500, Vradi0206s00100, Vradi01g04480, Vradi07g21980, Vradi01g03660, Vradi02g12200, Vradi0149s00170, Vradi05g09440, Vradi07g13350, Vradi03g01150, Vradi05g00210, Vradi0235s00010, Vradi09g08100, Vradi08g20780, Vradi06g13960, Vradi0228s00130, Vradi04g08960, Vradi10g01970, Vradi06g09410, Vradi10g05580, Vradi07g17210, Vradi10g02220, Vradi08g07680,
Vradi04g01560, Vradi01g09250, Vradi0290s00030, Vradi05g13580, Vradi10g05010, Vradi0261s00100, Vradi06g00680, Vradi08g22390, Vradi10g09470, Vradi06g03700, Vradi11g08870, Vradi10g04440, Vradi04g03710, Vradi01g03590, Vradi07g27010, Vradi02g11590, Vradi02g01180, Vradi11g09160, Vradi08g10370, Vradi04g02610, Vradi09g03230, Vradi0206s00060, Vradi0169s00120, Vradi07g16100, Vradi07g23230,
Vradi08g14890

Regulon: Vradi04g04140 targets
